Fzd2
Organism: Mus musculus (translated from human by orthology)
Evidence: text mining, prediction, high-throughput screens or automatic expansion of pathway diagrams; not curated as such by hand
Identifier: Q9JIP6
Protein name: Frizzled-2

Text-mined or predicted regulation:
1. Hmga2 (High mobility group protein HMGI-C) induces transcription of Fzd2 [ExTRI; PMID 24661562]
2. Prdm14 (PR domain zinc finger protein 14) regulates transcription of Fzd2 [PAZAR, DoRothEA confidence D; PMID 20953172]
3. Transcription factors without a cited paper, each regulates transcription of Fzd2: Cebpa, E2f1, Fos, Gata2, Gata3, Sox2, Stat1, Tfap2c, Znf263 [PAZAR, DoRothEA confidence D]; Cebpb, Ep300, Fosl2, Foxa1, Foxa2, Hdac2, Hnf4g, Jund, Maff, Rad21, Rfx5, Rxra, Sp1, Tcf4, Usf1 [ENCODE-distal]; Ctcf, Hnf4a [ENCODE-distal, PAZAR, DoRothEA confidence D]; Egr1 [HOCOMOCO, PAZAR, DoRothEA confidence C]; Nfyb [JASPAR, ReMap, DoRothEA confidence C]; Smad4 [ReMap, DoRothEA confidence D]